One subsystem of EMBL GEMs Virgibacillus necropolis LMG 19488, a genome-scale metabolic model of Virgibacillus necropolis LMG 19488: 6 reactions and 6 genes.
The model file names no subsystems; reactions are grouped by the subsystem or pathway that their identifiers have in BiGG, VMH, KEGG or MetaCyc, so a group may be only a fragment of its pathway.

1. Allantoinase, EC 3.5.2.5
   Allantoin + H2O => Allantoate + H+  (cytosol)
   Genes: WP_089533132.1 or WP_089533735.1 or WP_089533736.1

2. Carbamate kinase, EC 2.7.2.2
   ATP + CO2 + Ammonium <=> ADP + Carbamoyl phosphate + 2 H+  (cytosol)
   Genes: WP_089533742.1

3. Nitric oxide dioxygenase, EC 1.14.12.17
   NADH + 2 Nitric oxide + 2 O2 => H+ + NAD+ + 2 Nitrate  (cytosol)
   Genes: WP_089531499.1

4. Nitric oxide dioxygenase, EC 1.14.12.17
   NADPH + 2 Nitric oxide + 2 O2 => H+ + NADP+ + 2 Nitrate  (cytosol)
   Genes: WP_089531499.1

5. Nitrite Reductase (Ubiquinole-8, periplasm)
   3 Ubiquinol-8 [cytosol] + 2 H+ [periplasm] + Nitrite [periplasm] => 3 Ubiquinone-8 [cytosol] + 2 H2O [periplasm] + Ammonium [periplasm]

6. Ureidoglycolate hydrolase, EC 3.5.3.19
   2 H+ + H2O + (-)-Ureidoglycolate => CO2 + Glyoxylate + 2 Ammonium  (cytosol)
   Genes: WP_089533732.1

Genes: WP_089533132.1, WP_089533735.1, WP_089533736.1, WP_089533742.1, WP_089531499.1, WP_089533732.1

Subsystem: Nitrogen metabolism